Reactions with no subsystem in Micromonospora sp. (strain L5) (part 6 of 6)
Subsystem of Path2Models BMID000000140699, a genome-scale metabolic model of Micromonospora sp. (strain L5). It holds 809 reactions and 750 genes.

682. 3-isopropylmalate dehydratase (MNXR6217_i), EC 4.2.1.33
   (2S)-2-isopropylmalate(2-) <-> (2R,3S)-3-isopropylmalate(2-)  (intracellular)
   Genes: ML5_1575 or ML5_1576 or MetaCyc_GHVN_1602_MONOMER or MetaCyc_GHVN_1603_MONOMER

683. MNXR22480_i, EC 3.2.1.1
   H2O + a long-linear glucan <-> a short glucan  (intracellular)
   Genes: MetaCyc_GHVN_1026_MONOMER or MetaCyc_GHVN_1031_MONOMER or MetaCyc_GHVN_3150_MONOMER or MetaCyc_GHVN_3311_MONOMER or MetaCyc_GHVN_3609_MONOMER or MetaCyc_GHVN_3725_MONOMER or MetaCyc_GHVN_4757_MONOMER or MetaCyc_GHVN_5453_MONOMER

684. MNXR19655_i, EC 3.1.22.4
   DNA combined with exogenous DNA to form a recombinational junction <-> resolution of recombinational junction formation of two intact strands  (intracellular)
   Genes: MetaCyc_GHVN_2464_MONOMER or MetaCyc_GHVN_2433_MONOMER

685. MNXR22478_i, EC 3.2.1.1
   starch + H2O <-> a large-branched glucan  (intracellular)
   Genes: MetaCyc_GHVN_1026_MONOMER or MetaCyc_GHVN_1031_MONOMER or MetaCyc_GHVN_3150_MONOMER or MetaCyc_GHVN_3311_MONOMER or MetaCyc_GHVN_3609_MONOMER or MetaCyc_GHVN_3725_MONOMER or MetaCyc_GHVN_4757_MONOMER or MetaCyc_GHVN_5453_MONOMER

686. MNXR24138_i, EC 4.2.99.18
   a DNA containing a apyrimidinic site <-> a damaged DNA pyrimidine  (intracellular)
   Genes: MetaCyc_GHVN_1798_MONOMER or MetaCyc_GHVN_2633_MONOMER or MetaCyc_GHVN_6223_MONOMER

687. MNXR20028_i, EC 4.2.99.18
   a 3'-terminal unsaturated sugar + a 5'-phosphopolynucleotide <-> a DNA containing abasic site  (intracellular)
   Genes: MetaCyc_GHVN_1798_MONOMER or MetaCyc_GHVN_2633_MONOMER or MetaCyc_GHVN_6223_MONOMER

688. MNXR22116_i, EC 3.2.1.23
   H2O + XXLG xyloglucan oligosaccharide <-> beta-D-galactose + XXXG xyloglucan oligosaccharide  (intracellular)
   Genes: MetaCyc_GHVN_2007_MONOMER or MetaCyc_GHVN_4383_MONOMER or MetaCyc_GHVN_5307_MONOMER

689. MNXR61701_i, EC 3.2.1.23
   H2O + a beta-D-galactoside <-> beta-D-galactose + a non galactosylated galactose acceptor  (intracellular)
   Genes: MetaCyc_GHVN_2007_MONOMER or MetaCyc_GHVN_4383_MONOMER or MetaCyc_GHVN_5307_MONOMER

690. MNXR61892_i, EC 3.2.1.108, 3.2.1.23
   H2O + alpha-lactose <-> beta-D-glucose + beta-D-galactose  (intracellular)
   Genes: MetaCyc_GHVN_2007_MONOMER or MetaCyc_GHVN_4383_MONOMER or MetaCyc_GHVN_5307_MONOMER

691. MNXR19767_i, EC 3.2.1.39
   H2O + a 1,3-β-D-glucan <-> beta-D-glucose + a 1,3-β-D-glucan  (intracellular)
   Genes: MetaCyc_GHVN_4537_MONOMER

692. 3-Ketolactose galactohydrolase (MNXR59713_i), EC 3.2.1.23
   H2O + 3'-ketolactose <-> beta-D-glucose + 3-keto-beta-D-galactose  (intracellular)
   Genes: MetaCyc_GHVN_2007_MONOMER or MetaCyc_GHVN_4383_MONOMER or MetaCyc_GHVN_5307_MONOMER

693. MNXR20123_i, EC 3.2.1.22
   H2O + beta-melibiose <-> beta-D-glucose + alpha-D-galactose  (intracellular)
   Genes: MetaCyc_GHVN_2003_MONOMER

694. MNXR63103_i, EC 3.2.1.21
   H2O + linustatin <-> beta-D-glucose + linamarin  (intracellular)
   Genes: MetaCyc_GHVN_1952_MONOMER or MetaCyc_GHVN_2849_MONOMER or MetaCyc_GHVN_3645_MONOMER or MetaCyc_GHVN_4190_MONOMER or MetaCyc_GHVN_4315_MONOMER or MetaCyc_GHVN_5310_MONOMER or MetaCyc_GHVN_5358_MONOMER

695. MNXR63102_i, EC 3.2.1.21
   H2O + (R)-4-hydroxymandelonitrile beta-D-glucoside <-> beta-D-glucose + hydrogen cyanide + 4-hydroxybenzaldehyde  (intracellular)
   Genes: MetaCyc_GHVN_1952_MONOMER or MetaCyc_GHVN_2849_MONOMER or MetaCyc_GHVN_3645_MONOMER or MetaCyc_GHVN_4190_MONOMER or MetaCyc_GHVN_4315_MONOMER or MetaCyc_GHVN_5310_MONOMER or MetaCyc_GHVN_5358_MONOMER

696. cellobiose glucohydrolase (MNXR10073_i), EC 3.2.1.108, 3.2.1.21, 3.2.1.74
   2 beta-D-glucose <-> beta-cellobiose + H2O  (intracellular)
   Genes: MetaCyc_GHVN_1952_MONOMER or MetaCyc_GHVN_2849_MONOMER or MetaCyc_GHVN_3645_MONOMER or MetaCyc_GHVN_4190_MONOMER or MetaCyc_GHVN_4315_MONOMER or MetaCyc_GHVN_5310_MONOMER or MetaCyc_GHVN_5358_MONOMER

697. MNXR36908_i, EC 3.2.1.176, 3.2.1.91
   H2O + cellodextrin <-> beta-cellobiose  (intracellular)
   Genes: MetaCyc_GHVN_828_MONOMER or MetaCyc_GHVN_3290_MONOMER

698. MNXR49061_i, EC 3.2.1.21
   beta-D-glucose + a non glucosylated glucose acceptor <-> beta-D-glucoside + H2O  (intracellular)
   Genes: MetaCyc_GHVN_1952_MONOMER or MetaCyc_GHVN_2849_MONOMER or MetaCyc_GHVN_3645_MONOMER or MetaCyc_GHVN_4190_MONOMER or MetaCyc_GHVN_4315_MONOMER or MetaCyc_GHVN_5310_MONOMER or MetaCyc_GHVN_5358_MONOMER

699. MNXR23025_i, EC 3.2.1.21
   H2O + cis-beta-D-glucosyl-2-hydroxycinnamate <-> beta-D-glucose + cis-2-coumarate  (intracellular)
   Genes: MetaCyc_GHVN_1952_MONOMER or MetaCyc_GHVN_2849_MONOMER or MetaCyc_GHVN_3645_MONOMER or MetaCyc_GHVN_4190_MONOMER or MetaCyc_GHVN_4315_MONOMER or MetaCyc_GHVN_5310_MONOMER or MetaCyc_GHVN_5358_MONOMER

700. MNXR63104_i, EC 3.2.1.21
   H2O + neolinustatin <-> beta-D-glucose + lotaustralin  (intracellular)
   Genes: MetaCyc_GHVN_1952_MONOMER or MetaCyc_GHVN_2849_MONOMER or MetaCyc_GHVN_3645_MONOMER or MetaCyc_GHVN_4190_MONOMER or MetaCyc_GHVN_4315_MONOMER or MetaCyc_GHVN_5310_MONOMER or MetaCyc_GHVN_5358_MONOMER

701. MNXR20373_i, EC 2.7.1.6
   H(+) + alpha-D-galactose 1-phosphate(2-) + ADP <-> ATP + alpha-D-galactose  (intracellular)
   Genes: MetaCyc_GHVN_1018_MONOMER

702. MNXR21524_i, EC 3.2.1.22
   stachyose + H2O <-> alpha-D-galactose + raffinose  (intracellular)
   Genes: MetaCyc_GHVN_2003_MONOMER

703. MNXR8754_i, EC 5.1.3.3, 5.1.3.-
   beta-D-galactose <-> alpha-D-galactose  (intracellular)
   Genes: MetaCyc_GHVN_722_MONOMER

704. MNXR22118_i, EC 3.2.1.23
   2 H2O + XLLG xyloglucan oligosaccharide <-> 2 beta-D-galactose + XXXG xyloglucan oligosaccharide  (intracellular)
   Genes: MetaCyc_GHVN_2007_MONOMER or MetaCyc_GHVN_4383_MONOMER or MetaCyc_GHVN_5307_MONOMER

705. MNXR22117_i, EC 3.2.1.23
   H2O + XLXG xyloglucan oligosaccharide <-> beta-D-galactose + XXXG xyloglucan oligosaccharide  (intracellular)
   Genes: MetaCyc_GHVN_2007_MONOMER or MetaCyc_GHVN_4383_MONOMER or MetaCyc_GHVN_5307_MONOMER

706. MNXR49336_i, EC 5.2.1.8
   peptidylproline (ω = 180) <-> peptidylproline (ω = 0)  (intracellular)
   Genes: MetaCyc_GHVN_464_MONOMER or MetaCyc_GHVN_2181_MONOMER or MetaCyc_GHVN_2441_MONOMER or MetaCyc_GHVN_2442_MONOMER or MetaCyc_GHVN_5007_MONOMER or MetaCyc_GHVN_6198_MONOMER

707. MNXR48354_i, EC 5.4.99.12
   a tRNA pseudouridine38-40 <-> a tRNA uridine38-40  (intracellular)
   Genes: MetaCyc_GHVN_1769_MONOMER or MetaCyc_GHVN_3898_MONOMER or MetaCyc_GHVN_596_MONOMER

708. MNXR19579_i, EC 2.7.13.3
   H(+) + a protein N-phospho-L-histidine + ADP <-> ATP + a [protein]-L-histidine  (intracellular)
   Genes: MetaCyc_GHVN_303_MONOMER or MetaCyc_GHVN_2864_MONOMER

709. 3-Hydroxy-2-methylpropanoyl-CoA hydrolase (MNXR5724_i), EC 3.1.2.4
   H(+) + CoA + 3-hydroxy-2-isobutyrate <-> 3-hydroxy-2-methylpropanoyl-CoA(4-) + H2O  (intracellular)
   Genes: MetaCyc_GHVN_3495_MONOMER

710. MNXR62029_i, EC 4.2.1.17
   H2O + methylacrylyl-CoA <-> 3-hydroxy-2-methylpropanoyl-CoA(4-)  (intracellular)
   Genes: MetaCyc_GHVN_217_MONOMER or MetaCyc_GHVN_240_MONOMER or MetaCyc_GHVN_922_MONOMER or MetaCyc_GHVN_1526_MONOMER or MetaCyc_GHVN_2285_MONOMER or MetaCyc_GHVN_2743_MONOMER or MetaCyc_GHVN_3495_MONOMER or MetaCyc_GHVN_4056_MONOMER or MetaCyc_GHVN_4576_MONOMER or MetaCyc_GHVN_4691_MONOMER or MetaCyc_GHVN_5987_MONOMER

711. MNXR24435_i, EC 3.1.3.12
   trehalose-cis-keto-mono-mycolate + phosphate <-> 6-O-cis-keto-mycolyl-trehalose-6-phosphate + H2O  (intracellular)
   Genes: MetaCyc_GHVN_1117_MONOMER or MetaCyc_GHVN_3384_MONOMER

712. MNXR4586_i, EC 2.7.1.16, 2.7.1.47
   H(+) + D-ribulose 5-phosphate(2-) + ADP <-> ATP + D-ribulose  (intracellular)

713. MNXR61838_i, EC 5.99.1.3
   ATP + double-stranded DNA <-> a negatively supercoiled DNA + ADP + phosphate  (intracellular)
   Genes: MetaCyc_GHVN_9_MONOMER or MetaCyc_GHVN_10_MONOMER or MetaCyc_GHVN_2210_MONOMER or MetaCyc_GHVN_2211_MONOMER

714. MNXR20040_i, EC 5.99.1.2
   a negatively supercoiled DNA <-> a relaxed DNA  (intracellular)
   Genes: MetaCyc_GHVN_431_MONOMER

715. MNXR24432_i, EC 3.1.3.12
   alpha,alpha'-trehalose 6-mycolate + phosphate <-> 6-O-mycolyl-trehalose-6-phosphate + H2O  (intracellular)
   Genes: MetaCyc_GHVN_1117_MONOMER or MetaCyc_GHVN_3384_MONOMER

716. MNXR24436_i, EC 3.1.3.12
   trehalose-trans-keto-mono-mycolate + phosphate <-> 6-O-trans-keto-mycolyl-trehalose-6-phosphate + H2O  (intracellular)
   Genes: MetaCyc_GHVN_1117_MONOMER or MetaCyc_GHVN_3384_MONOMER

717. MNXR19964_i, EC 3.5.1.98
   N(6)-acetyl-L-lysine zwitterion + a deacetylated histone <-> an acetylated histone  (intracellular)
   Genes: MetaCyc_GHVN_1857_MONOMER

718. MNXR24433_i, EC 3.1.3.12
   trehalose-cis-methoxy-mono-mycolate + phosphate <-> 6-O-cis-methoxy-mycolyl-trehalose-6-phosphate + H2O  (intracellular)
   Genes: MetaCyc_GHVN_1117_MONOMER or MetaCyc_GHVN_3384_MONOMER

719. MNXR61929_i, EC 4.1.99.3
   cyclobutadipyrimidine <-> DNA-Adjacent-Pyrimidines  (intracellular)
   Genes: MetaCyc_GHVN_237_MONOMER

720. MNXR24434_i, EC 3.1.3.12
   trehalose-trans-methoxy-mono-mycolate + phosphate <-> 6-O-trans-methoxy-mycolyl-trehalose-6-phosphate + H2O  (intracellular)
   Genes: MetaCyc_GHVN_1117_MONOMER or MetaCyc_GHVN_3384_MONOMER

721. MNXR22733_i, EC 3.5.4.9
   5,10-methenyl-tetrahydropteroyl-[γ-Glu](n) + H2O <-> an N10-formyl-tetrahydrofolate  (intracellular)
   Genes: MetaCyc_GHVN_486_MONOMER or MetaCyc_GHVN_5252_MONOMER

722. MNXR9339_i, EC 3.1.3.73
   H2O + adenosylcobalamin 5'-phosphate <-> adenosylcobalamin + phosphate  (intracellular)

723. MNXR61714_i, EC 3.2.1.55
   H2O + a (1->5)-α-L-arabinan oligosaccharide <-> beta-L-arabinofuranose  (intracellular)
   Genes: MetaCyc_GHVN_5767_MONOMER or MetaCyc_GHVN_5886_MONOMER or MetaCyc_GHVN_4656_MONOMER or MetaCyc_GHVN_5766_MONOMER or MetaCyc_GHVN_5899_MONOMER or MetaCyc_GHVN_6137_MONOMER

724. MNXR61729_i, EC 3.2.1.89
   H2O + a plant arabinogalactan type I <-> a galactotetraose  (intracellular)
   Genes: MetaCyc_GHVN_2076_MONOMER

725. MNXR20567_i, EC 2.7.1.59
   H(+) + N-acetyl-D-glucosamine 6-phosphate + ADP <-> N-acetyl-beta-D-glucosamine + ATP  (intracellular)
   Genes: MetaCyc_GHVN_2757_MONOMER

726. MNXR63890_i, EC 3.2.1.52
   N-acetyl-beta-D-glucosamine + 1,6-anhydro-N-acetyl-beta-muramate <-> N-acetyl-β-D-glucosamine(anhydrous)-N-acetylmuramate + H2O  (intracellular)
   Genes: MetaCyc_GHVN_3537_MONOMER

727. MNXR24228_i, EC 3.5.1.28
   GlcNAc-1,6-anhMurNAc-L-Ala-γ-D-Glu-DAP-D-Ala + H2O <-> N-acetyl-β-D-glucosamine(anhydrous)-N-acetylmuramate + L-alanyl-gamma-D-glutamyl-meso-diaminopimelate-D-alanine  (intracellular)
   Genes: MetaCyc_GHVN_97_MONOMER or MetaCyc_GHVN_2419_MONOMER or MetaCyc_GHVN_4351_MONOMER or MetaCyc_GHVN_4876_MONOMER or MetaCyc_GHVN_5849_MONOMER

728. MNXR61716_i, EC 3.2.1.6
   beta-D-Glucan <-> a β-D-glucan with a C3-substituted glucose  (intracellular)
   Genes: MetaCyc_GHVN_5108_MONOMER

729. MNXR62226_i, EC 4.1.2.25
   glycolaldehyde + 2-amino-6-(hydroxymethyl)-7,8-dihydropteridin-4-ol <-> 7,8-dihydromonapterin  (intracellular)
   Genes: MetaCyc_GHVN_2662_MONOMER

730. MNXR20037_i, EC 5.3.3.14
   a cis-Δ3-decenoyl-[acp] <-> a trans-Δ2-decenoyl-[acp]  (intracellular)

731. MNXR5372_i, EC 2.7.1.17
   H(+) + D-xylulose 5-phosphate(2-) + ADP <-> ATP + D-xylulose  (intracellular)
   Genes: MetaCyc_GHVN_3309_MONOMER

732. MNXR32942_i, EC 5.3.1.5
   aldehydo-D-xylose <-> D-xylulose  (intracellular)
   Genes: MetaCyc_GHVN_3308_MONOMER

733. cis-stilbene-oxide hydrolase (MNXR8726_i), EC 3.3.2.9
   H2O + cis-stilbene oxide <-> (R,R)-hydrobenzoin  (intracellular)
   Genes: MetaCyc_GHVN_2044_MONOMER

734. MNXR49853_i, EC 3.4.-.-
   H2O + peptidoglycan D-alanyl-DAP crosslink <-> peptidoglycan tetrapeptide, glycan chain 1 + peptidoglycan tetrapeptide, glycan chain 2  (intracellular)
   Genes: MetaCyc_GHVN_2643_MONOMER

735. MNXR19561_i, EC 2.7.10.1, 2.7.10.2
   H(+) + ADP + a protein-L-tyrosine phosphate <-> ATP + a [protein]-L-tyrosine  (intracellular)
   Genes: MetaCyc_GHVN_5048_MONOMER

736. MNXR20666_i, EC 3.1.3.48
   H2O + a protein-L-tyrosine phosphate <-> a [protein]-L-tyrosine + phosphate  (intracellular)
   Genes: MetaCyc_GHVN_1580_MONOMER or MetaCyc_GHVN_3996_MONOMER or MetaCyc_GHVN_5053_MONOMER or MetaCyc_GHVN_5156_MONOMER or MetaCyc_GHVN_5168_MONOMER

737. MNXR2316_i, EC 6.3.3.2
   (6R)-5,10-methenyltetrahydrofolate + ADP + phosphate <-> (6S)-5-formyltetrahydrofolate(2-) + ATP  (intracellular)
   Genes: MetaCyc_GHVN_967_MONOMER

738. MNXR23827_i
   CDP-D-glucose(2-) <-> CDP-N-methyl-L-glucosamine  (intracellular)

739. MNXR63753_i
   H(+) + CDP + dihydrostreptomycin 6-phosphate(1+) <-> CDP-N-methyl-L-glucosamine + O-(1->4)-alpha-L-dihydrostreptosylstreptidine 6-phosphate zwitterion  (intracellular)

740. MNXR23829_i
   2 H(+) + streptomycin 6-phosphate(1+) <-> dihydrostreptomycin 6-phosphate(1+)  (intracellular)

741. MNXR62102_i, EC 2.5.1.17
   ATP + cob(I)yrinate a,c-diamide <-> adenosylcob(III)yrinate a,c-diamide + triphosphate(4-)  (intracellular)
   Genes: MetaCyc_GHVN_3231_MONOMER or MetaCyc_GHVN_4363_MONOMER

742. MNXR21330_i, EC 4.2.1.17
   H2O + 4-coumaroyl-CoA <-> 3-(4-hydroxyphenyl)-3-hydroxy-propionyl-CoA  (intracellular)
   Genes: MetaCyc_GHVN_217_MONOMER or MetaCyc_GHVN_240_MONOMER or MetaCyc_GHVN_922_MONOMER or MetaCyc_GHVN_1526_MONOMER or MetaCyc_GHVN_2285_MONOMER or MetaCyc_GHVN_2743_MONOMER or MetaCyc_GHVN_3495_MONOMER or MetaCyc_GHVN_4056_MONOMER or MetaCyc_GHVN_4576_MONOMER or MetaCyc_GHVN_4691_MONOMER or MetaCyc_GHVN_5987_MONOMER

743. MNXR62032_i, EC 5.1.99.1
   (S)-methylmalonyl-CoA <-> (R)-methylmalonyl-CoA  (intracellular)
   Genes: MetaCyc_GHVN_3256_MONOMER

744. MNXR37677_i, EC 2.4.2.1
   purine ribonucleoside + arsenate(2-) <-> ribose-1-arsenate + purine nucleobase  (intracellular)
   Genes: MetaCyc_GHVN_2570_MONOMER

745. RXN-14029
   a purine 2'-deoxyribonucleoside: + phosphate <-> purine nucleobase + 2-deoxy-alpha-D-ribose 1-phosphate(2-)  (intracellular)
   Genes: MetaCyc_GHVN_2570_MONOMER

746. MNXR37237_i, EC 2.4.2.1
   purine ribonucleoside + phosphate <-> alpha-D-ribose 1-phosphate(2-) + purine nucleobase  (intracellular)
   Genes: MetaCyc_GHVN_2570_MONOMER

747. MNXR63918_i, EC 3.1.2.-
   H2O + 3-trans,5-cis-tetradecadienoyl-CoA <-> H(+) + CoA + 3-trans,5-cis-tetradecadienoate  (intracellular)
   Genes: MetaCyc_GHVN_3958_MONOMER

748. MNXR36807_i, EC 2.6.1.50
   1-ammonio-1-deoxy-scyllo-inositol + 2-oxoglutaramate <-> L-glutamine zwitterion + 2D-2,3,5/4,6-pentahydroxycyclohexanone  (intracellular)
   Genes: MetaCyc_GHVN_866_MONOMER or MetaCyc_GHVN_2225_MONOMER or MetaCyc_GHVN_4490_MONOMER or MetaCyc_GHVN_5832_MONOMER or MetaCyc_GHVN_5973_MONOMER

749. MNXR2850_i, EC 5.3.1.12
   D-galacturonate <-> D-tagaturonate  (intracellular)
   Genes: MetaCyc_GHVN_4905_MONOMER

750. MNXR20792_i
   (S)-4,5-dihydroxypentane-2,3-dione <-> (2S,4S)-2-methyl-2,4-dihydroxydihydrofuran-3-one  (intracellular)

751. MNXR20794_i
   H2O + (2S,4S)-2-methyl-2,4-dihydroxydihydrofuran-3-one <-> (2S,4S)-2-methyl-2,3,3,4-tetrahydroxytetrahydrofuran  (intracellular)

752. MNXR56106_i
   H(+) + picolinate + H2O <-> 2-aminomuconic 6-semialdehyde  (intracellular)

753. MNXR62124_i
   (S)-4,5-dihydroxypentane-2,3-dione <-> (2R,4S)-2-methyl-2,4-dihydroxydihydrofuran-3-one  (intracellular)

754. MNXR62125_i
   H2O + (2R,4S)-2-methyl-2,4-dihydroxydihydrofuran-3-one <-> (2R,4S)-2-methyltetrahydrofuran-2,3,3,4-tetrol  (intracellular)

755. MNXR63002_i
   2-Hydroxy-2,4-pentadienoate <-> (3Z)-2-oxopent-3-enoate  (intracellular)

756. MNXR63873_i, EC 2.7.7.-
   single-stranded DNA <-> a short RNA Segment  (intracellular)
   Genes: MetaCyc_GHVN_883_MONOMER or MetaCyc_GHVN_2311_MONOMER or MetaCyc_GHVN_3185_MONOMER or MetaCyc_GHVN_3546_MONOMER or MetaCyc_GHVN_3689_MONOMER or MetaCyc_GHVN_4999_MONOMER

757. RXN-14006
   S-methyl-5-thio-D-ribulose 1-phosphate(2-) <-> 1-methylthio-xylulose 5-phosphate: C6H11O7PS  (intracellular)

758. MNXR19809_i, EC 3.2.1.99
   a (1->5)-α-L-arabinan oligosaccharide <-> an L-arabinan + H2O  (intracellular)
   Genes: MetaCyc_GHVN_5900_MONOMER

759. MNXR63919_i
   3-trans,5-cis-tetradecadienoyl-CoA <-> 2-trans,5-cis-tetradecadienoyl-CoA  (intracellular)

760. MNXR24269_i
   H2O + 2-trans,5-cis-tetradecadienoyl-CoA <-> 3-hydroxy-5-cis-tetradecenoyl-CoA  (intracellular)
   Genes: MetaCyc_GHVN_217_MONOMER or MetaCyc_GHVN_240_MONOMER or MetaCyc_GHVN_922_MONOMER or MetaCyc_GHVN_1526_MONOMER or MetaCyc_GHVN_2285_MONOMER or MetaCyc_GHVN_2743_MONOMER or MetaCyc_GHVN_3495_MONOMER or MetaCyc_GHVN_4056_MONOMER or MetaCyc_GHVN_4576_MONOMER or MetaCyc_GHVN_4691_MONOMER

761. MNXR63995_i
   actinorhodin intermediate <-> 2 Dihydrokalafungin  (intracellular)

762. MNXR63993_i, EC 2.3.1.-
   octaketide <-> a (1'-hydroxy-3',5'-dioxo-2'-(3''-oxobutanoyl)cyclohexyl)-3,5-dioxohexanethioate-[PKS-acp]  (intracellular)

763. MNXR24190_i, EC 6.5.1.-
   a 3' half-tRNA molecule with a hydroxyl on its 5' end <-> a ligated tRNA  (intracellular)
   Genes: MetaCyc_GHVN_715_MONOMER

764. MNXR36979_i, EC 5.1.3.9
   N-acyl-D-glucosamine 6-phosphate <-> an N-acyl-D-mannosamine 6-phosphate  (intracellular)
   Genes: MetaCyc_GHVN_4159_MONOMER or MetaCyc_GHVN_5776_MONOMER

765. MNXR61689_i, EC 3.2.1.14
   H2O + chitin <-> chitodextrin  (intracellular)
   Genes: MetaCyc_GHVN_2753_MONOMER

766. MNXR62644_i, EC 3.2.1.14
   H2O + chitodextrin <-> beta-D-GlcpNAc-(1->4)-beta-D-GlcpNAc-(1->4)-beta-D-GlcpNAc  (intracellular)
   Genes: MetaCyc_GHVN_2753_MONOMER

767. MNXR21669_i, EC 4.2.1.-
   H2O + 5-chloro-4-hydroxy-2-oxopentanoate <-> 5-chloro-5-deoxy-D-ribonate  (intracellular)
   Genes: MetaCyc_GHVN_1570_MONOMER

768. MNXR21666_i
   H(+) + 5-chloro-5-deoxy-D-ribonate <-> 5-chloro-5-deoxy-D-ribono-γ-lactone + H2O  (intracellular)

769. MNXR11325_i, EC 2.7.8.26
   H(+) + GMP(3-) + adenosylcobalamin 5'-phosphate <-> adenosylcobinamide-GDP + alpha-ribazole 5'-phosphate(2-)  (intracellular)
   Genes: MetaCyc_GHVN_3761_MONOMER

770. MNXR24139_i, EC 3.2.2.23
   an AP(apurinic or apyrimidinic) site created by glycosylic bond cleavage <-> a damaged DNA (purine or pyrimidine)  (intracellular)
   Genes: MetaCyc_GHVN_1634_MONOMER

771. MNXR19648_i, EC 3.1.21.2
   an AP(apurinic or apyrimidinic) site created by glycosylic bond cleavage <-> AP site removed from DNA  (intracellular)
   Genes: MetaCyc_GHVN_3848_MONOMER

772. MNXR24194_i, EC 5.99.1.-
   a DNA segment <-> a DNA segment in reverse orientation  (intracellular)
   Genes: MetaCyc_GHVN_888_MONOMER or MetaCyc_GHVN_2310_MONOMER or MetaCyc_GHVN_4305_MONOMER

773. D-glycero-beta-D-manno-heptose-7-phosphate aldose-ketose-isomerase (MNXR19002_i), EC 5.3.1.28
   sedoheptulose 7-phosphate(2-) <-> D-glycero-D-manno-heptose 7-phosphate  (intracellular)
   Genes: MetaCyc_GHVN_2368_MONOMER

774. MNXR21736_i, EC 1.11.1.19
   4 H(+) + phthalate(2-) + 2,2'-disulfonyl azobenzene + 3-[(4-amino-6-chloro-1,3,5-triazin-2-yl)amino]benzenesulfonate <-> Reactive Blue 5 + hydrogen peroxide  (intracellular)
   Genes: MetaCyc_GHVN_1265_MONOMER or MetaCyc_GHVN_4786_MONOMER

775. MNXR62122_i, EC 2.7.1.16
   H(+) + L-xylulose 5-phosphate(2-) + ADP <-> L(or D)-ribulose + ATP  (intracellular)
   Genes: MetaCyc_GHVN_4776_MONOMER

776. MNXR24324_i, EC 3.1.13.1
   AMP + RNase II substrate with no poly-A tail <-> RNase II poly-A substrate mRNA  (intracellular)
   Genes: MetaCyc_GHVN_1182_MONOMER or MetaCyc_GHVN_3717_MONOMER

777. MNXR5448_i, EC 2.7.1.16
   H(+) + ADP + L-ribulose 5-phosphate(2-) <-> ATP + L-ribulose  (intracellular)

778. MNXR5440_i, EC 5.3.1.4
   L-ribulose <-> L-arabinopyranose  (intracellular)
   Genes: MetaCyc_GHVN_4782_MONOMER

779. beta-Lactamhydrolase (MNXR37040_i), EC 3.5.2.6
   beta-lactam + H2O <-> a substituted β-amino acid  (intracellular)
   Genes: MetaCyc_GHVN_238_MONOMER or MetaCyc_GHVN_484_MONOMER or MetaCyc_GHVN_1381_MONOMER or MetaCyc_GHVN_1398_MONOMER or MetaCyc_GHVN_1626_MONOMER or MetaCyc_GHVN_3503_MONOMER or MetaCyc_GHVN_3997_MONOMER or MetaCyc_GHVN_4124_MONOMER or MetaCyc_GHVN_5167_MONOMER or MetaCyc_GHVN_5882_MONOMER or MetaCyc_GHVN_5597_MONOMER

780. MNXR20312_i
   a protein with oxidized disulfide bonds <-> a protein with reduced sulfide groups  (intracellular)
   Genes: MetaCyc_GHVN_29_MONOMER or MetaCyc_GHVN_876_MONOMER or MetaCyc_GHVN_1478_MONOMER or MetaCyc_GHVN_3620_MONOMER

781. MNXR61727_i, EC 3.2.1.8
   H2O + a (1→4)-β-D-xylan <-> xylotetraose  (intracellular)
   Genes: MetaCyc_GHVN_4754_MONOMER or MetaCyc_GHVN_4810_MONOMER

782. MNXR61705_i, EC 3.2.1.37
   H2O + xylotetraose <-> beta-D-xylose  (intracellular)
   Genes: MetaCyc_GHVN_4555_MONOMER

783. MNXR20571_i, EC 5.1.3.8
   an N-acyl-D-mannosamine <-> an N-acyl-D-glucosamine  (intracellular)
   Genes: MetaCyc_GHVN_1202_MONOMER

784. MNXR24087_i, EC 3.1.3.-
   H2O + a protein L-serine phosphate <-> a [protein]-L-serine + phosphate  (intracellular)
   Genes: MetaCyc_GHVN_82_MONOMER or MetaCyc_GHVN_120_MONOMER or MetaCyc_GHVN_289_MONOMER or MetaCyc_GHVN_813_MONOMER or MetaCyc_GHVN_834_MONOMER or MetaCyc_GHVN_1990_MONOMER or MetaCyc_GHVN_2334_MONOMER or MetaCyc_GHVN_3303_MONOMER or MetaCyc_GHVN_3306_MONOMER or MetaCyc_GHVN_5629_MONOMER

785. MNXR9565_i, EC 1.14.11.34
   H(+) + H2O + guanidine + (S)-1-pyrroline-5-carboxylate <-> H(+) + N(omega)-hydroxyarginine  (intracellular)

786. MNXR62415_i, EC 3.2.1.52
   H2O + an N-acetyl-D-galactosalaminyl-[glycoprotein] <-> Polysaccharide + N-acetyl-beta-D-galactosamine  (intracellular)
   Genes: MetaCyc_GHVN_3537_MONOMER

787. MNXR62606_i, EC 3.1.1.29
   H2O + Asn-tRNA(Asn) <-> 2 H(+) + L-asparagine zwitterion + tRNA(Asn)  (intracellular)
   Genes: MetaCyc_GHVN_1014_MONOMER

788. MNXR61873_i, EC 3.1.1.29
   H2O + N-substituted aminoacyl-tRNA <-> an N-substituted amino acid + polynucleotide  (intracellular)
   Genes: MetaCyc_GHVN_1014_MONOMER

789. R03979 (MNXR15511_i), EC 3.1.8.1
   H2O + aryl dialkyl phosphate <-> phenol + dialkyl phosphate  (intracellular)
   Genes: MetaCyc_GHVN_2102_MONOMER

790. aryl-sulfate sulfohydrolase (MNXR59230_i), EC 3.1.6.1
   H(+) + phenol + sulfate <-> aryl sulfate + H2O  (intracellular)
   Genes: MetaCyc_GHVN_1384_MONOMER or MetaCyc_GHVN_3275_MONOMER or MetaCyc_GHVN_5609_MONOMER

791. AMINOPARATHION-PHOSPHATASE-RXN
   amino-parathion: C10H16NO3PS + H2O <-> H(+) + diethylthiophosphate + 4-aminophenol  (intracellular)
   Genes: MetaCyc_GHVN_2102_MONOMER

792. MNXR63871_i
   ADP + single-stranded DNA + phosphate <-> a supercoiled duplex DNA + ATP  (intracellular)
   Genes: MetaCyc_GHVN_504_MONOMER or MetaCyc_GHVN_1625_MONOMER or MetaCyc_GHVN_2375_MONOMER or MetaCyc_GHVN_2946_MONOMER or MetaCyc_GHVN_3027_MONOMER or MetaCyc_GHVN_3028_MONOMER or MetaCyc_GHVN_3044_MONOMER or MetaCyc_GHVN_3628_MONOMER or MetaCyc_GHVN_4018_MONOMER or MetaCyc_GHVN_4234_MONOMER or MetaCyc_GHVN_6272_MONOMER or MetaCyc_GHVN_6290_MONOMER

793. MNXR24216_i, EC 3.2.2.20
   3-methyladenine + a DNA containing a purinic site <-> a DNA with alkylated adenine + H2O  (intracellular)
   Genes: MetaCyc_GHVN_920_MONOMER

794. MNXR23433_i, EC 3.1.8.1
   H2O + parathion-methyl <-> 2 H(+) + dimethylthiophosphate + 4-nitrophenolate  (intracellular)
   Genes: MetaCyc_GHVN_2102_MONOMER

795. MNXR20475_i, EC 2.7.1.95
   H(+) + a kanamycin-3-phosphate + ADP <-> kanamycins + ATP  (intracellular)
   Genes: MetaCyc_GHVN_414_MONOMER or MetaCyc_GHVN_739_MONOMER or MetaCyc_GHVN_868_MONOMER or MetaCyc_GHVN_1340_MONOMER or MetaCyc_GHVN_1353_MONOMER or MetaCyc_GHVN_1649_MONOMER or MetaCyc_GHVN_1955_MONOMER or MetaCyc_GHVN_2062_MONOMER or MetaCyc_GHVN_3486_MONOMER or MetaCyc_GHVN_3674_MONOMER or MetaCyc_GHVN_4108_MONOMER or MetaCyc_GHVN_5157_MONOMER or MetaCyc_GHVN_6038_MONOMER or MetaCyc_GHVN_6048_MONOMER or MetaCyc_GHVN_6268_MONOMER

796. MNXR49662_i, EC 3.2.1.4
   cellodextrin <-> cellulose + H2O  (intracellular)
   Genes: MetaCyc_GHVN_255_MONOMER or MetaCyc_GHVN_272_MONOMER or MetaCyc_GHVN_986_MONOMER or MetaCyc_GHVN_1429_MONOMER or MetaCyc_GHVN_1502_MONOMER or MetaCyc_GHVN_1834_MONOMER or MetaCyc_GHVN_1920_MONOMER or MetaCyc_GHVN_1959_MONOMER or MetaCyc_GHVN_1960_MONOMER or MetaCyc_GHVN_2000_MONOMER or MetaCyc_GHVN_2097_MONOMER or MetaCyc_GHVN_2098_MONOMER or MetaCyc_GHVN_2183_MONOMER or MetaCyc_GHVN_2196_MONOMER or MetaCyc_GHVN_2333_MONOMER or MetaCyc_GHVN_3844_MONOMER or MetaCyc_GHVN_4171_MONOMER or MetaCyc_GHVN_4191_MONOMER or MetaCyc_GHVN_4212_MONOMER or MetaCyc_GHVN_4321_MONOMER or MetaCyc_GHVN_4343_MONOMER or MetaCyc_GHVN_4771_MONOMER or MetaCyc_GHVN_5021_MONOMER or MetaCyc_GHVN_5085_MONOMER or MetaCyc_GHVN_5113_MONOMER or MetaCyc_GHVN_5308_MONOMER or MetaCyc_GHVN_5360_MONOMER or MetaCyc_GHVN_5467_MONOMER

797. BIOMASS_REACTION
   glycine + L-tyrosine zwitterion + L-aspartate(1-) + L-lysinium(1+) + L-threonine zwitterion + L-isoleucine zwitterion + L-leucine zwitterion + L-valine zwitterion + L-argininium(1+) + L-asparagine zwitterion + glutamate(1-) + L-glutamine zwitterion + L-proline + L-histidine zwitterion + L-alanine zwitterion + L-serine + L-cysteine zwitterion + L-methionine zwitterion + L-phenylalanine + L-tryptophan zwitterion + AMP + GMP(3-) + CMP + UMP(2-) + dAMP + dGMP(2-) + dCMP(2-) + dTMP + glycogen + ATP -> ADP + phosphate + biomass  (biomass)

798. MNXR19827_i, EC 3.4.11.-, 3.4.11.2, 3.4.21.-
   polypeptide <-> 2 polypeptide  (intracellular)
   Genes: MetaCyc_GHVN_3475_MONOMER or MetaCyc_GHVN_3412_MONOMER

799. MNXR22554_i, EC 3.5.3.1
   H(+) + urea + L-canaline <-> L-canavanine + H2O  (intracellular)
   Genes: MetaCyc_GHVN_3285_MONOMER or MetaCyc_GHVN_5401_MONOMER

800. MNXR62024_i, EC 1.3.8.-
   H(+) + isobutyryl-CoA + FAD <-> H(+) + FADH2 + methylacrylyl-CoA  (intracellular)
   Genes: MetaCyc_GHVN_5988_MONOMER

801. MNXR20547_i, EC 1.5.99.11
   5-methyl-5,6,7,8-tetrahydromethanopterin + an oxidized factor F420 <-> a reduced cofactor F420 + 5,10-methylenetetrahydromethanopterin(3-)  (intracellular)
   Genes: MetaCyc_GHVN_2118_MONOMER

802. MNXR21362_i, EC 1.1.98.2
   6-O-phosphono-D-glucono-1,5-lactone + a reduced cofactor F420 <-> beta-D-glucose 6-phosphate(2-) + an oxidized factor F420  (intracellular)
   Genes: MetaCyc_GHVN_4028_MONOMER

803. MNXR19297_i, EC 1.5.99.9
   H(+) + an oxidized factor F420 + 5,10-methylenetetrahydromethanopterin(3-) <-> a reduced cofactor F420 + 5,10-(methanylylidene)tetrahydromethanopterin(2-)  (intracellular)

804. Phosphoprotein phosphohydrolase (MNXR59120_i), EC 3.1.3.16
   H2O + a phosphoprotein <-> protein polypeptide chain + phosphate  (intracellular)
   Genes: MetaCyc_GHVN_5053_MONOMER or MetaCyc_GHVN_115_MONOMER

805. ATP:protein phosphotransferase (MNXR59119_i), EC 2.7.1.13, 2.7.11.1, 2.7.11.10, 2.7.11.11, 2.7.11.12, 2.7.11.13, 2.7.11.17, 2.7.11.21, 2.7.11.22, 2.7.11.24, 2.7.11.25, 2.7.11.30, 2.7.11.8, 2.7.11.9, 2.7.12.1, 2.7.12.2
   ATP + protein polypeptide chain <-> a phosphoprotein + ADP  (intracellular)
   Genes: MetaCyc_GHVN_85_MONOMER or MetaCyc_GHVN_1068_MONOMER or MetaCyc_GHVN_1100_MONOMER or MetaCyc_GHVN_1931_MONOMER or MetaCyc_GHVN_2413_MONOMER or MetaCyc_GHVN_2619_MONOMER or MetaCyc_GHVN_2932_MONOMER or MetaCyc_GHVN_3126_MONOMER or MetaCyc_GHVN_4168_MONOMER or MetaCyc_GHVN_5037_MONOMER or MetaCyc_GHVN_5149_MONOMER or MetaCyc_GHVN_5621_MONOMER or MetaCyc_GHVN_5655_MONOMER or MetaCyc_GHVN_5894_MONOMER or MetaCyc_GHVN_6027_MONOMER or MetaCyc_GHVN_6309_MONOMER

806. MNXR20019_i, EC 4.2.2.2
   a pectate <-> a pectate + a pectate oligosaccharide with 4-(4-deoxy-α-D-galact-4-enuronosyl)-D-galacturonate end  (intracellular)
   Genes: MetaCyc_GHVN_4901_MONOMER

807. MNXR20651_i, EC 2.7.4.1
   ATP + long chain polyphosphate <-> long chain polyphosphate + ADP  (intracellular)
   Genes: MetaCyc_GHVN_1607_MONOMER

808. MNXR24798_i, EC 2.7.8.12
   a prenyl-P-P-GlcNAc-ManNAc-P-Gro-(P-Gro)n + CDP-glycerol(2-) <-> a prenyl-P-P-GlcNAc-ManNAc-P-Gro-(P-Gro)n + CMP  (intracellular)
   Genes: MetaCyc_GHVN_732_MONOMER

809. MNXR63367_i, EC 2.4.1.11
   a glucosylated glycogenin + UDP <-> a glucosylated glycogenin + UDP-D-glucose(2-)  (intracellular)
   Genes: MetaCyc_GHVN_2249_MONOMER